EMBL GEMs Xylophilus ampelinus CCH5 B3: Aromatic Acid Breakdown
Organism: Xylophilus ampelinus CCH5 B3
3 reactions and 3 genes.
The model file names no subsystems; reactions are grouped by the subsystem or pathway that their identifiers have in BiGG, VMH, KEGG or MetaCyc, so a group may be only a fragment of its pathway.

reaction | equation | compartment | EC | gene rule | PMID
3HOXPACt2pp: HPA permease | H+ [periplasm] + 3 Hydroxyphenylacetic acid [periplasm] => H+ [cytosol] + 3 Hydroxyphenylacetic acid [cytosol] | several | - | WP_066121188.1 or WP_066121236.1 | -
3HPAOX: HPA monooxygenase | H+ + NADH + O2 + 3 Hydroxyphenylacetic acid => H2O + NAD+ + 3-4-Dihydroxyphenylacetate | cytosol | 1.14.14.9 | - | -
PACt1: Phenylacetic acid transport via outer membrane porin | Phenylacetic acid [extracellular space] <=> Phenylacetic acid [periplasm] | several | - | WP_066116790.1 | -

Genes: WP_066121188.1, WP_066121236.1, WP_066116790.1